Organism: Clostridium vincentii. Proteins placed by automatic annotation (unreviewed entries).

Sub-pathway: D-xylulose 5-phosphate from L-arabinose (bacterial route)
Step 1 of 3: L-arabinose isomerase (EC 5.3.1.4). Genes: araA (CLVI_10740, A0A2T0BHD0)
  beta-L-arabinopyranose = L-ribulose [RHEA:14821]

Pathway: L-arabinose degradation via L-ribulose (carbohydrate degradation) in Clostridium vincentii.
